Adenosylcobalamin biosynthesis in Pedobacter soli

Class: Cofactor biosynthesis. Proteins placed by automatic annotation (unreviewed entries).

Sub-pathway: adenosylcobalamin from cob(II)yrinate a,c-diamide
Step 2 of 7: corrinoid adenosyltransferase (EC 2.5.1.17). Genes: SAMN04488024_104257 (A0A1G6SJP0)
  2 cob(II)yrinate a,c diamide + reduced [electron-transfer flavoprotein] + 2 ATP = 2 adenosylcob(III)yrinate a,c-diamide + 2 triphosphate + oxidized [electron-transfer flavoprotein] + 3 H(+) [RHEA:11528]
  2 cob(II)alamin + reduced [electron-transfer flavoprotein] + 2 ATP = 2 adenosylcob(III)alamin + 2 triphosphate + oxidized [electron-transfer flavoprotein] + 3 H(+) [RHEA:28671]
